A KEGG organism pathway
Organism: Candidatus Paraimprobicoccus trichonymphae (Prokaryotes > Bacteria > Clostridia > Paraimprobicoccus)
Derived from the reference map by orthology, which does not show that the pathway is active here.

## Reactions
Propanoate <=> Propanoyl phosphate. ATP + Propanoate <=> ADP + Propanoyl phosphate (R01353, EC 2.7.2.1). Catalysed by acetate kinase: RsTaC01_0057.
Glycerone phosphate => Methylglyoxal. Glycerone phosphate <=> Methylglyoxal + Orthophosphate (R01016, EC 4.2.3.3). Catalysed by methylglyoxal synthase: RsTaC01_0120.

Name of this pathway: Propanoate metabolism - Candidatus Paraimprobicoccus trichonymphae
KEGG pathway ptrh00640
Class: Metabolism > Carbohydrate metabolism
